MapMan bin: RNA processing > pre-RNA splicing > U2-type-intron-specific major spliceosome > U2 small nuclear ribonucleoprotein particle (snRNP) > protein factor (U2A)
Species: Solanum lycopersicum
Database: MapMan bin assignment (MapMan store resource 539)
Identifier: 16.1.1.2.1
Parent bin: RNA processing > pre-RNA splicing > U2-type-intron-specific major spliceosome > U2 small nuclear ribonucleoprotein particle (snRNP)

Genes assigned to this bin (1):
- LOC101248760 (U2 small nuclear ribonucleoprotein A')
